Biotin metabolism - Paenibacillus odorifer
KEGG pathway pod00780
Organism: Paenibacillus odorifer (Prokaryotes > Bacteria > Bacilli > Paenibacillus)
The steps and any description are KEGG's general ones. This genome's genes are matched to them by orthology.
Class: Metabolism > Metabolism of cofactors and vitamins

Pimeloyl-ACP biosynthesis, BioC-BioH pathway, malonyl-ACP => pimeloyl-ACP (module M00572, partly present)
Step 1: Malonyl-[acyl-carrier protein] => Malonyl-[acp] methyl ester. Reaction R09543. No gene is listed for this step.
Step 2: Malonyl-[acp] methyl ester => 3-Ketoglutaryl-[acp] methyl ester. Malonyl-[acp] methyl ester + Malonyl-[acyl-carrier protein] <=> 3-Ketoglutaryl-[acp] methyl ester + CO2 + Acyl-carrier protein (R10115, EC 2.3.1.179). Catalysed by 3-oxoacyl-[acyl-carrier-protein] synthase II: PODO_13445, PODO_12875.
Step 3: 3-Ketoglutaryl-[acp] methyl ester => 3-Hydroxyglutaryl-[acp] methyl ester. 3-Ketoglutaryl-[acp] methyl ester + NADPH + H+ <=> 3-Hydroxyglutaryl-[acp] methyl ester + NADP+ (R10116, EC 1.1.1.100). Catalysed by 3-oxoacyl-[acyl-carrier protein] reductase: PODO_10720, PODO_15075, PODO_29510, PODO_13435, PODO_18125, PODO_10520, PODO_22235, PODO_11425.
Step 4: 3-Hydroxyglutaryl-[acp] methyl ester => Enoylglutaryl-[acp] methyl ester. 3-Hydroxyglutaryl-[acp] methyl ester <=> Enoylglutaryl-[acp] methyl ester + H2O (R10117, EC 4.2.1.59). Catalysed by 3-hydroxyacyl-[acyl-carrier-protein] dehydratase: PODO_19450, PODO_28675.
Step 5: Enoylglutaryl-[acp] methyl ester => Glutaryl-[acp] methyl ester. Reaction R10118. No gene is listed for this step.
Step 6: Glutaryl-[acp] methyl ester => 3-Ketopimeloyl-[acp] methyl ester. Glutaryl-[acp] methyl ester + Malonyl-[acyl-carrier protein] <=> 3-Ketopimeloyl-[acp] methyl ester + CO2 + Acyl-carrier protein (R10119, EC 2.3.1.179). Catalysed by 3-oxoacyl-[acyl-carrier-protein] synthase II: PODO_13445, PODO_12875.
Step 7: 3-Ketopimeloyl-[acp] methyl ester => 3-Hydroxypimeloyl-[acp] methyl ester. 3-Ketopimeloyl-[acp] methyl ester + NADPH + H+ <=> 3-Hydroxypimeloyl-[acp] methyl ester + NADP+ (R10120, EC 1.1.1.100). Catalysed by 3-oxoacyl-[acyl-carrier protein] reductase: PODO_10720, PODO_15075, PODO_29510, PODO_13435, PODO_18125, PODO_10520, PODO_22235, PODO_11425.
Step 8: 3-Hydroxypimeloyl-[acp] methyl ester => Enoylpimeloyl-[acp] methyl ester. 3-Hydroxypimeloyl-[acp] methyl ester <=> Enoylpimeloyl-[acp] methyl ester + H2O (R10121, EC 4.2.1.59). Catalysed by 3-hydroxyacyl-[acyl-carrier-protein] dehydratase: PODO_19450, PODO_28675.
Step 9: Enoylpimeloyl-[acp] methyl ester => Pimeloyl-[acyl-carrier protein] methyl ester. Reaction R10122. No gene is listed for this step.
Step 10: Pimeloyl-[acyl-carrier protein] methyl ester => Pimeloyl-[acyl-carrier protein]. Reaction R09725. No gene is listed for this step.

Further reactions
* Biotin => Biotinyl-5'-AMP. ATP + Biotin <=> Diphosphate + Biotinyl-5'-AMP (R01074, EC 6.3.4.15). Catalysed by BirA family transcriptional regulator, biotin operon repressor / biotin---[acetyl-CoA-carboxylase] ligase: PODO_15520.
* Biotinyl-5'-AMP => Holo-[carboxylase]. Biotinyl-5'-AMP + Apo-[carboxylase] <=> AMP + Holo-[carboxylase] (R05145, EC 6.3.4.15). Catalysed by BirA family transcriptional regulator, biotin operon repressor / biotin---[acetyl-CoA-carboxylase] ligase: PODO_15520.
